AGORA2 Streptococcus mutans ERR2221174: Tyrosine metabolism
Organism: Streptococcus mutans ERR2221174
3 reactions and 6 genes.

reaction | equation | compartment | EC | gene rule | PMID
prephenate dehydrogenase | NAD+ + Prephenate -> 3-(4-hydroxyphenyl)pyruvate + CO2 + NADH | cytosol | 1.3.1.12 | ERR2221174.contigs.RAST.CDS.912 | -
Tyrosine Transaminase | 2-Oxoglutarate + L-tyrosine <-> 3-(4-hydroxyphenyl)pyruvate + L-glutamate | cytosol | 2.6.1.1, 2.6.1.5, 2.6.1.57, 2.6.1.9 | (ERR2221174.contigs.RAST.CDS.245 or ERR2221174.contigs.RAST.CDS.625 or ERR2221174.contigs.RAST.CDS.879) or ERR2221174.contigs.RAST.CDS.747 or (ERR2221174.contigs.RAST.CDS.87 and unknown gene) | -
PrephenateNADP+ oxidoreductase(decarboxylating) | NADP+ + Prephenate -> 3-(4-hydroxyphenyl)pyruvate + CO2 + NADPH | cytosol | 1.3.1.13 | ERR2221174.contigs.RAST.CDS.912 | -

Genes: ERR2221174.contigs.RAST.CDS.912, ERR2221174.contigs.RAST.CDS.245, ERR2221174.contigs.RAST.CDS.625, ERR2221174.contigs.RAST.CDS.879, ERR2221174.contigs.RAST.CDS.747, ERR2221174.contigs.RAST.CDS.87